KDO(2)-lipid A biosynthesis in Marinobacter maroccanus

Class: Glycolipid biosynthesis. Proteins placed by automatic annotation (unreviewed entries).

Sub-pathway: KDO(2)-lipid A from CMP-3-deoxy-D-manno-octulosonate and lipid IV(A)
Step 3 of 4: Kdo2-lipid IVA acyltransferase (EC 2.3.1.241). Genes: lpxL (KEHDKFFH_13740, A0A2S5Z8T0)
  an alpha-Kdo-(2->4)-alpha-Kdo-(2->6)-lipid IVA + a fatty acyl-[ACP] = an alpha-Kdo-(2->4)-alpha-Kdo-(2->6)-(acyl)-lipid IVA + holo-[ACP] [RHEA:69396]

Not placed at a step:
Other members. Genes: acpP (KEHDKFFH_16200, A0A2S5Z6W2)
